Pathway: Alanine, aspartate and glutamate metabolism - Mycteria americana (wood stork)
KEGG pathway mame00250
Organism: Mycteria americana (wood stork) (Eukaryotes > Animals > Birds > other Neoaves)
The steps and any description are KEGG's general ones. This genome's genes are matched to them by orthology.
Only part of this genome's gene assignments is listed here.
Class: Metabolism > Amino acid metabolism

GABA (gamma-Aminobutyrate) shunt (module M00027, complete in this genome):
(1) L-Glutamate => 4-Aminobutanoate. L-Glutamate <=> 4-Aminobutanoate + CO2 (R00261, EC 4.1.1.15). Catalysed by glutamate decarboxylase: GAD2 (142406572), GAD1 (142414433).
(2) 4-Aminobutanoate <=> Succinate semialdehyde. 4-Aminobutanoate + 2-Oxoglutarate <=> Succinate semialdehyde + L-Glutamate (R01648, EC 2.6.1.19). Catalysed by 4-aminobutyrate aminotransferase / (S)-3-amino-2-methylpropionate transaminase: ABAT (142415921).
(3) Succinate semialdehyde => Succinate. Succinate semialdehyde + NAD+ + H2O <=> Succinate + NADH + H+ (R00713, EC 1.2.1.24). Catalysed by succinate-semialdehyde dehydrogenase: ALDH5A1 (142405764).

Further reactions:
L-Glutamate <=> Ammonia + 2-Oxoglutarate. L-Glutamate + NAD+ + H2O <=> 2-Oxoglutarate + Ammonia + NADH + H+ (R00243, EC 1.4.1.3). Catalysed by glutamate dehydrogenase (NAD(P)+): GLUD1 (142411385), 142413610.
L-Glutamate <=> Ammonia + 2-Oxoglutarate. L-Glutamate + NADP+ + H2O <=> 2-Oxoglutarate + Ammonia + NADPH + H+ (R00248, EC 1.4.1.3). Catalysed by glutamate dehydrogenase (NAD(P)+): GLUD1, 142413610.
L-Glutamate => L-Glutamine. ATP + L-Glutamate + Ammonia <=> ADP + Orthophosphate + L-Glutamine (R00253, EC 6.3.1.2). Catalysed by glutamine synthetase: GLUL (142412536), 142418188.
L-Glutamine => Ammonia + L-Glutamate. L-Glutamine + H2O <=> L-Glutamate + Ammonia (R00256, EC 3.5.1.2, 6.3.5.5). Catalysed by glutaminase: GLS (142414297); carbamoyl-phosphate synthase / aspartate carbamoyltransferase / dihydroorotase: CAD (142407875).
Ammonia => Carbamoyl phosphate. 2 ATP + Ammonia + CO2 + H2O <=> 2 ADP + Orthophosphate + Carbamoyl phosphate (R00149, EC 6.3.4.16). Catalysed by carbamoyl-phosphate synthase (ammonia): CPS1 (142414374).
L-Glutamine => Carbamoyl phosphate. 2 ATP + L-Glutamine + HCO3- + H2O <=> 2 ADP + Orthophosphate + L-Glutamate + Carbamoyl phosphate (R00575, EC 6.3.5.5). Catalysed by carbamoyl-phosphate synthase / aspartate carbamoyltransferase / dihydroorotase: CAD.
2-Oxoglutaramate => 2-Oxoglutarate. 2-Oxoglutaramate + H2O <=> 2-Oxoglutarate + Ammonia (R00269, EC 3.5.1.3). Catalysed by omega-amidase: NIT2 (142415587).
L-Glutamine => D-Glucosamine 6-phosphate. L-Glutamine + D-Fructose 6-phosphate <=> L-Glutamate + D-Glucosamine 6-phosphate (R00768, EC 2.6.1.16). Catalysed by glutamine---fructose-6-phosphate transaminase (isomerizing): GFPT2 (142413480), GFPT1 (142420096).
L-Glutamine => 5-Phosphoribosylamine. 5-Phosphoribosylamine + Diphosphate + L-Glutamate <=> L-Glutamine + 5-Phospho-alpha-D-ribose 1-diphosphate + H2O (R01072, EC 2.4.2.14). Catalysed by amidophosphoribosyltransferase: PPAT (142409074).
Citrate => beta-Citryl-L-glutamate. ATP + Citrate + L-Glutamate <=> ADP + Orthophosphate + beta-Citryl-L-glutamate (R10677, EC 6.3.1.17). Catalysed by beta-citrylglutamate/N-acetylaspartylglutamate synthase: RIMKLB (142413336).
L-Alanine <=> Pyruvate. L-Alanine + 2-Oxoglutarate <=> Pyruvate + L-Glutamate (R00258, EC 2.6.1.2). Catalysed by alanine transaminase: GPT2 (142413941).
L-Alanine => Pyruvate. L-Alanine + Glyoxylate <=> Pyruvate + Glycine (R00369, EC 2.6.1.44). Catalysed by alanine-glyoxylate transaminase / (R)-3-amino-2-methylpropionate-pyruvate transaminase: AGXT2 (142421786); alanine-glyoxylate transaminase / serine-glyoxylate transaminase / serine-pyruvate transaminase: AGXT (142413087).
2-Oxosuccinamate => Oxaloacetate. 2-Oxosuccinamate + H2O <=> Oxaloacetate + Ammonia (R00348, EC 3.5.1.3). Catalysed by omega-amidase: NIT2.
L-Aspartate <=> Oxaloacetate. L-Aspartate + 2-Oxoglutarate <=> Oxaloacetate + L-Glutamate (R00355, EC 2.6.1.1). Catalysed by aspartate aminotransferase, cytoplasmic: GOT1 (142411223); aspartate aminotransferase, mitochondrial: GOT2 (142413837).
L-Aspartate => Oxaloacetate. L-Aspartate + H2O + Oxygen <=> Oxaloacetate + Ammonia + Hydrogen peroxide (R00357, EC 1.4.3.2). Catalysed by L-amino-acid oxidase: IL4I1 (142421360).
L-Asparagine => L-Aspartate. L-Asparagine + H2O <=> L-Aspartate + Ammonia (R00485, EC 3.5.1.1). Catalysed by L-asparaginase / beta-aspartyl-peptidase: ASRGL1 (142408116).
L-Aspartate => N-Acetyl-L-aspartate. Acetyl-CoA + L-Aspartate <=> CoA + N-Acetyl-L-aspartate (R00487, EC 2.3.1.17). Catalysed by aspartate N-acetyltransferase: ASPNAT (142408885).
N-Acetyl-L-aspartate => L-Aspartate. N-Acetyl-L-aspartate + H2O <=> Acetate + L-Aspartate (R00488, EC 3.5.1.15). Catalysed by aspartoacylase: ASPA (142417520).
L-Aspartate <=> L-Asparagine. ATP + L-Aspartate + L-Glutamine + H2O <=> AMP + Diphosphate + L-Asparagine + L-Glutamate (R00578, EC 6.3.5.4). Catalysed by asparagine synthase (glutamine-hydrolysing): ASNS (142405444).
L-Aspartate => N6-(1,2-Dicarboxyethyl)-AMP. GTP + IMP + L-Aspartate <=> GDP + Orthophosphate + N6-(1,2-Dicarboxyethyl)-AMP (R01135, EC 6.3.4.4). Catalysed by adenylosuccinate synthase: ADSS2 (142407031), ADSS1 (142410703).
N6-(1,2-Dicarboxyethyl)-AMP => Fumarate. N6-(1,2-Dicarboxyethyl)-AMP <=> Fumarate + AMP (R01083, EC 4.3.2.2). Catalysed by adenylosuccinate lyase: ADSL (142409089).
L-Aspartate => N-Carbamoyl-L-aspartate. Carbamoyl phosphate + L-Aspartate <=> Orthophosphate + N-Carbamoyl-L-aspartate (R01397, EC 2.1.3.2). Catalysed by carbamoyl-phosphate synthase / aspartate carbamoyltransferase / dihydroorotase: CAD.
L-Aspartate => N-(L-Arginino)succinate. ATP + L-Citrulline + L-Aspartate <=> AMP + Diphosphate + N-(L-Arginino)succinate (R01954, EC 6.3.4.5). Catalysed by argininosuccinate synthase: ASS1 (142418049).
N-Acetyl-L-aspartate => N-Acetylaspartylglutamate. ATP + N-Acetyl-L-aspartate + L-Glutamate <=> ADP + Orthophosphate + N-Acetylaspartylglutamate (R10678, EC 6.3.2.41). Catalysed by beta-citrylglutamate/N-acetylaspartylglutamate synthase: RIMKLB.
N-Acetylaspartylglutamate => N-Acetyl-L-aspartate. N-Acetylaspartylglutamate + H2O <=> N-Acetyl-L-aspartate + L-Glutamate (R10687, EC 3.4.17.21). Catalysed by glutamate carboxypeptidase II (folate hydrolase 1): 142404386.
N-Acetylaspartylglutamylglutamate => N-Acetylaspartylglutamate. N-Acetylaspartylglutamylglutamate + H2O <=> N-Acetylaspartylglutamate + L-Glutamate (R10688, EC 3.4.17.21). Catalysed by glutamate carboxypeptidase II (folate hydrolase 1): 142404386.

Modules complete in this genome:
GABA (gamma-Aminobutyrate) shunt (M00027)
